16bestgem Ectocarpus fasciculatus MALE: 8-oxo-(d)GTP detoxification I
Organism: Ectocarpus fasciculatus
3 reactions and 3 genes.

1. RXN-11409
   GTP + 2 hydroxyl radical → 8-oxo-GTP + H2O  (cytosol)

2. RXN-11410
   dGTP + 2 hydroxyl radical → 8-oxo-dGTP + H2O  (cytosol)

3. 8-oxo-dGTP diphosphohydrolase
   H2O + 8-oxo-dGTP → H+ + 8-oxo-dGMP + diphosphate  (cytosol)
   Genes: (E_fasciculatus_M_contig59_15142_1) or (E_fasciculatus_M_contig26_8674_1) or (E_fasciculatus_M_contig59_15228_1)